A KEGG organism pathway
Organism: Labeo rohita (rohu) (Eukaryotes > Animals > Fishes > Cypriniformes)
Projected from a reference pathway through KEGG orthologs, so not all of it need apply to this organism.

Reaction sequence 1:
1) Acetyl-[acyl-carrier protein] + Malonyl-[acyl-carrier protein] => Acetoacetyl-[acp]. Acetyl-[acyl-carrier protein] + Malonyl-[acyl-carrier protein] <=> Acetoacetyl-[acp] + CO2 + Acyl-carrier protein (R04355, EC 2.3.1.179, 2.3.1.85). Catalysed by fatty acid synthase, animal type: fasn (127173767); 3-oxoacyl-[acyl-carrier-protein] synthase II: oxsm (127181404).
2) Acetoacetyl-[acp] <=> (3R)-3-Hydroxybutanoyl-[acyl-carrier protein]. (3R)-3-Hydroxybutanoyl-[acyl-carrier protein] + NADP+ <=> Acetoacetyl-[acp] + NADPH + H+ (R04533, EC 2.3.1.85, 1.1.1.-). Catalysed by fatty acid synthase, animal type: fasn; carbonyl reductase 4 / 3-oxoacyl-[acyl-carrier protein] reductase beta subunit: cbr4 (127182743).
3) (3R)-3-Hydroxybutanoyl-[acyl-carrier protein] <=> But-2-enoyl-[acyl-carrier protein]. (3R)-3-Hydroxybutanoyl-[acyl-carrier protein] <=> But-2-enoyl-[acyl-carrier protein] + H2O (R04428, EC 2.3.1.85, 4.2.1.-). Catalysed by fatty acid synthase, animal type: fasn; 3-hydroxyacyl-thioester dehydratase, animal type: 127153159.
4) But-2-enoyl-[acyl-carrier protein] <=> Butyryl-[acp]. Butyryl-[acp] + NADP+ <=> But-2-enoyl-[acyl-carrier protein] + NADPH + H+ (R04430, EC 2.3.1.85, 1.3.1.-). Catalysed by fatty acid synthase, animal type: fasn; mitochondrial enoyl-[acyl-carrier protein] reductase / trans-2-enoyl-CoA reductase: mecr (127178456), 127182907.
5) Butyryl-[acp] + Malonyl-[acyl-carrier protein] => 3-Oxohexanoyl-[acp]. Butyryl-[acp] + Malonyl-[acyl-carrier protein] <=> 3-Oxohexanoyl-[acp] + CO2 + Acyl-carrier protein (R04952, EC 2.3.1.179, 2.3.1.85). Catalysed by fatty acid synthase, animal type: fasn; 3-oxoacyl-[acyl-carrier-protein] synthase II: oxsm.
6) 3-Oxohexanoyl-[acp] <=> (3R)-3-Hydroxyhexanoyl-[acyl-carrier protein]. (3R)-3-Hydroxyhexanoyl-[acyl-carrier protein] + NADP+ <=> 3-Oxohexanoyl-[acp] + NADPH + H+ (R04953, EC 2.3.1.85, 1.1.1.-). Catalysed by fatty acid synthase, animal type: fasn; carbonyl reductase 4 / 3-oxoacyl-[acyl-carrier protein] reductase beta subunit: cbr4.
7) (3R)-3-Hydroxyhexanoyl-[acyl-carrier protein] <=> trans-Hex-2-enoyl-[acp]. (3R)-3-Hydroxyhexanoyl-[acyl-carrier protein] <=> trans-Hex-2-enoyl-[acp] + H2O (R04954, EC 2.3.1.85, 4.2.1.-). Catalysed by fatty acid synthase, animal type: fasn; 3-hydroxyacyl-thioester dehydratase, animal type: 127153159.
8) trans-Hex-2-enoyl-[acp] <=> Hexanoyl-[acp]. Hexanoyl-[acp] + NADP+ <=> trans-Hex-2-enoyl-[acp] + NADPH + H+ (R04956, EC 2.3.1.85, 1.3.1.-). Catalysed by fatty acid synthase, animal type: fasn; mitochondrial enoyl-[acyl-carrier protein] reductase / trans-2-enoyl-CoA reductase: mecr, 127182907.
9) Hexanoyl-[acp] + Malonyl-[acyl-carrier protein] => 3-Oxooctanoyl-[acp]. Hexanoyl-[acp] + Malonyl-[acyl-carrier protein] <=> 3-Oxooctanoyl-[acp] + CO2 + Acyl-carrier protein (R04957, EC 2.3.1.179, 2.3.1.85). Catalysed by fatty acid synthase, animal type: fasn; 3-oxoacyl-[acyl-carrier-protein] synthase II: oxsm.
10) 3-Oxooctanoyl-[acp] <=> (3R)-3-Hydroxyoctanoyl-[acyl-carrier protein]. (3R)-3-Hydroxyoctanoyl-[acyl-carrier protein] + NADP+ <=> 3-Oxooctanoyl-[acp] + NADPH + H+ (R04536, EC 2.3.1.85, 1.1.1.-). Catalysed by fatty acid synthase, animal type: fasn; carbonyl reductase 4 / 3-oxoacyl-[acyl-carrier protein] reductase beta subunit: cbr4.
11) (3R)-3-Hydroxyoctanoyl-[acyl-carrier protein] <=> trans-Oct-2-enoyl-[acp]. (3R)-3-Hydroxyoctanoyl-[acyl-carrier protein] <=> trans-Oct-2-enoyl-[acp] + H2O (R04537, EC 2.3.1.85, 4.2.1.-). Catalysed by fatty acid synthase, animal type: fasn; 3-hydroxyacyl-thioester dehydratase, animal type: 127153159.
12) trans-Oct-2-enoyl-[acp] <=> Octanoyl-[acp]. Octanoyl-[acp] + NADP+ <=> trans-Oct-2-enoyl-[acp] + NADPH + H+ (R04959, EC 2.3.1.85, 1.3.1.-). Catalysed by fatty acid synthase, animal type: fasn; mitochondrial enoyl-[acyl-carrier protein] reductase / trans-2-enoyl-CoA reductase: mecr, 127182907.
13) Octanoyl-[acp] + Malonyl-[acyl-carrier protein] => 3-Oxodecanoyl-[acp]. Octanoyl-[acp] + Malonyl-[acyl-carrier protein] <=> 3-Oxodecanoyl-[acp] + CO2 + Acyl-carrier protein (R04960, EC 2.3.1.179, 2.3.1.85). Catalysed by fatty acid synthase, animal type: fasn; 3-oxoacyl-[acyl-carrier-protein] synthase II: oxsm.
14) 3-Oxodecanoyl-[acp] <=> (3R)-3-Hydroxydecanoyl-[acyl-carrier protein]. (3R)-3-Hydroxydecanoyl-[acyl-carrier protein] + NADP+ <=> 3-Oxodecanoyl-[acp] + NADPH (R04534, EC 2.3.1.85, 1.1.1.-). Catalysed by fatty acid synthase, animal type: fasn; carbonyl reductase 4 / 3-oxoacyl-[acyl-carrier protein] reductase beta subunit: cbr4.
15) (3R)-3-Hydroxydecanoyl-[acyl-carrier protein] <=> trans-Dec-2-enoyl-[acp]. (3R)-3-Hydroxydecanoyl-[acyl-carrier protein] <=> trans-Dec-2-enoyl-[acp] + H2O (R04535, EC 2.3.1.85, 4.2.1.-). Catalysed by fatty acid synthase, animal type: fasn; 3-hydroxyacyl-thioester dehydratase, animal type: 127153159.
16) trans-Dec-2-enoyl-[acp] <=> Decanoyl-[acp]. Decanoyl-[acp] + NADP+ <=> trans-Dec-2-enoyl-[acp] + NADPH + H+ (R04962, EC 2.3.1.85, 1.3.1.-). Catalysed by fatty acid synthase, animal type: fasn; mitochondrial enoyl-[acyl-carrier protein] reductase / trans-2-enoyl-CoA reductase: mecr, 127182907.
17) Decanoyl-[acp] + Malonyl-[acyl-carrier protein] => 3-Oxododecanoyl-[acp]. Decanoyl-[acp] + Malonyl-[acyl-carrier protein] <=> 3-Oxododecanoyl-[acp] + CO2 + Acyl-carrier protein (R04963, EC 2.3.1.179, 2.3.1.85). Catalysed by fatty acid synthase, animal type: fasn; 3-oxoacyl-[acyl-carrier-protein] synthase II: oxsm.
18) 3-Oxododecanoyl-[acp] <=> (3R)-3-Hydroxydodecanoyl-[acyl-carrier protein]. (3R)-3-Hydroxydodecanoyl-[acyl-carrier protein] + NADP+ <=> 3-Oxododecanoyl-[acp] + NADPH + H+ (R04964, EC 2.3.1.85, 1.1.1.-). Catalysed by fatty acid synthase, animal type: fasn; carbonyl reductase 4 / 3-oxoacyl-[acyl-carrier protein] reductase beta subunit: cbr4.
19) (3R)-3-Hydroxydodecanoyl-[acyl-carrier protein] <=> trans-Dodec-2-enoyl-[acp]. (3R)-3-Hydroxydodecanoyl-[acyl-carrier protein] <=> trans-Dodec-2-enoyl-[acp] + H2O (R04965, EC 2.3.1.85, 4.2.1.-). Catalysed by fatty acid synthase, animal type: fasn; 3-hydroxyacyl-thioester dehydratase, animal type: 127153159.
20) trans-Dodec-2-enoyl-[acp] <=> Dodecanoyl-[acyl-carrier protein]. Dodecanoyl-[acyl-carrier protein] + NADP+ <=> trans-Dodec-2-enoyl-[acp] + NADPH + H+ (R04725, EC 2.3.1.85, 1.3.1.-). Catalysed by fatty acid synthase, animal type: fasn; mitochondrial enoyl-[acyl-carrier protein] reductase / trans-2-enoyl-CoA reductase: mecr, 127182907.
21) Dodecanoyl-[acyl-carrier protein] + Malonyl-[acyl-carrier protein] => 3-Oxotetradecanoyl-[acp]. Dodecanoyl-[acyl-carrier protein] + Malonyl-[acyl-carrier protein] <=> 3-Oxotetradecanoyl-[acp] + CO2 + Acyl-carrier protein (R04726, EC 2.3.1.179, 2.3.1.85). Catalysed by fatty acid synthase, animal type: fasn; 3-oxoacyl-[acyl-carrier-protein] synthase II: oxsm.
22) 3-Oxotetradecanoyl-[acp] <=> (3R)-3-Hydroxytetradecanoyl-[acyl-carrier protein]. (3R)-3-Hydroxytetradecanoyl-[acyl-carrier protein] + NADP+ <=> 3-Oxotetradecanoyl-[acp] + NADPH + H+ (R04566, EC 2.3.1.85, 1.1.1.-). Catalysed by fatty acid synthase, animal type: fasn; carbonyl reductase 4 / 3-oxoacyl-[acyl-carrier protein] reductase beta subunit: cbr4.
23) (3R)-3-Hydroxytetradecanoyl-[acyl-carrier protein] <=> trans-Tetradec-2-enoyl-[acp]. (3R)-3-Hydroxytetradecanoyl-[acyl-carrier protein] <=> trans-Tetradec-2-enoyl-[acp] + H2O (R04568, EC 2.3.1.85, 4.2.1.-). Catalysed by fatty acid synthase, animal type: fasn; 3-hydroxyacyl-thioester dehydratase, animal type: 127153159.
24) trans-Tetradec-2-enoyl-[acp] <=> Tetradecanoyl-[acp]. Tetradecanoyl-[acp] + NADP+ <=> trans-Tetradec-2-enoyl-[acp] + NADPH + H+ (R04967, EC 2.3.1.85, 1.3.1.-). Catalysed by fatty acid synthase, animal type: fasn; mitochondrial enoyl-[acyl-carrier protein] reductase / trans-2-enoyl-CoA reductase: mecr, 127182907.
25) Tetradecanoyl-[acp] + Malonyl-[acyl-carrier protein] => 3-Oxohexadecanoyl-[acp]. Tetradecanoyl-[acp] + Malonyl-[acyl-carrier protein] <=> 3-Oxohexadecanoyl-[acp] + CO2 + Acyl-carrier protein (R04968, EC 2.3.1.179, 2.3.1.85). Catalysed by fatty acid synthase, animal type: fasn; 3-oxoacyl-[acyl-carrier-protein] synthase II: oxsm.
26) 3-Oxohexadecanoyl-[acp] <=> (3R)-3-Hydroxypalmitoyl-[acyl-carrier protein]. (3R)-3-Hydroxypalmitoyl-[acyl-carrier protein] + NADP+ <=> 3-Oxohexadecanoyl-[acp] + NADPH + H+ (R04543, EC 2.3.1.85, 1.1.1.-). Catalysed by fatty acid synthase, animal type: fasn; carbonyl reductase 4 / 3-oxoacyl-[acyl-carrier protein] reductase beta subunit: cbr4.
27) (3R)-3-Hydroxypalmitoyl-[acyl-carrier protein] <=> trans-Hexadec-2-enoyl-[acp]. (3R)-3-Hydroxypalmitoyl-[acyl-carrier protein] <=> trans-Hexadec-2-enoyl-[acp] + H2O (R04544, EC 2.3.1.85, 4.2.1.-). Catalysed by fatty acid synthase, animal type: fasn; 3-hydroxyacyl-thioester dehydratase, animal type: 127153159.
28) trans-Hexadec-2-enoyl-[acp] <=> Hexadecanoyl-[acp]. Hexadecanoyl-[acp] + NADP+ <=> trans-Hexadec-2-enoyl-[acp] + NADPH + H+ (R04970, EC 2.3.1.85, 1.3.1.-). Catalysed by fatty acid synthase, animal type: fasn; mitochondrial enoyl-[acyl-carrier protein] reductase / trans-2-enoyl-CoA reductase: mecr, 127182907.

Reaction sequence 2:
1) Acetyl-CoA <=> Malonyl-CoA. ATP + Acetyl-CoA + HCO3- <=> ADP + Orthophosphate + Malonyl-CoA (R00742, EC 6.4.1.2). Catalysed by acetyl-CoA carboxylase / biotin carboxylase 2: acacb (127165045); acetyl-CoA carboxylase / biotin carboxylase 1: acaca (127164887).
2) Malonyl-CoA => Malonyl-[acyl-carrier protein]. Malonyl-CoA + Acyl-carrier protein <=> CoA + Malonyl-[acyl-carrier protein] (R01626, EC 2.3.1.39, 2.3.1.85). Catalysed by [acyl-carrier-protein] S-malonyltransferase: mcat (127164373); fatty acid synthase, animal type: fasn.
3) From the substrate of step 1: Acetyl-CoA => Acetyl-[acyl-carrier protein]. Acetyl-CoA + Acyl-carrier protein <=> CoA + Acetyl-[acyl-carrier protein] (R01624, EC 2.3.1.85). Catalysed by fatty acid synthase, animal type: fasn.
4) Acetyl-[acyl-carrier protein] + Malonyl-[acyl-carrier protein] => Acetoacetyl-[acp]. Reaction R04355 (fasn, oxsm), as in step 1 of reaction sequence 1.

Further reactions:
Hexadecanoic acid => Palmitoyl-CoA. ATP + Hexadecanoic acid + CoA <=> AMP + Palmitoyl-CoA + Diphosphate (R01280, EC 6.2.1.3). Catalysed by long-chain-fatty-acid---CoA ligase: acsl6 (127152411), acsl1a (127164594), acsl4b (127164964), acsl2 (127169611), acsl5 (127173788), acsl1b (127175956), acsl4a (127176080), acsl3a (127177576), acsl3b (127181643); long-chain-fatty-acid---CoA ligase: acsbg1 (127156691), 127165731, acsbg2 (127169662).
Acyl-[acyl-carrier protein] + Malonyl-[acyl-carrier protein] => 3-Oxoacyl-[acyl-carrier protein]. Acyl-[acyl-carrier protein] + Malonyl-[acyl-carrier protein] <=> 3-Oxoacyl-[acyl-carrier protein] + CO2 + Acyl-carrier protein (R02768, EC 2.3.1.179). Catalysed by 3-oxoacyl-[acyl-carrier-protein] synthase II: oxsm.
3-Oxoacyl-[acyl-carrier protein] <=> (3R)-3-Hydroxyacyl-[acyl-carrier protein]. (3R)-3-Hydroxyacyl-[acyl-carrier protein] + NADP+ <=> 3-Oxoacyl-[acyl-carrier protein] + NADPH + H+ (R02767, EC 1.1.1.-). Catalysed by carbonyl reductase 4 / 3-oxoacyl-[acyl-carrier protein] reductase beta subunit: cbr4.
(3R)-3-Hydroxyacyl-[acyl-carrier protein] <=> trans-2,3-Dehydroacyl-[acyl-carrier protein]. (3R)-3-Hydroxyacyl-[acyl-carrier protein] <=> trans-2,3-Dehydroacyl-[acyl-carrier protein] + H2O (R10208, EC 4.2.1.-). Catalysed by 3-hydroxyacyl-thioester dehydratase, animal type: 127153159.
trans-2,3-Dehydroacyl-[acyl-carrier protein] <=> Acyl-[acyl-carrier protein]. Acyl-[acyl-carrier protein] + NADP+ <=> trans-2,3-Dehydroacyl-[acyl-carrier protein] + NADPH + H+ (R01404, EC 1.3.1.-). Catalysed by fatty acid synthase, animal type: fasn; mitochondrial enoyl-[acyl-carrier protein] reductase / trans-2-enoyl-CoA reductase: mecr, 127182907.
Hexadecanoyl-[acp] + Malonyl-[acyl-carrier protein] => 3-Oxostearoyl-[acp]. Hexadecanoyl-[acp] + Malonyl-[acyl-carrier protein] <=> 3-Oxostearoyl-[acp] + Acyl-carrier protein + CO2 (R07762, EC 2.3.1.179). Catalysed by 3-oxoacyl-[acyl-carrier-protein] synthase II: oxsm.
Octanoyl-[acp] => Octanoic acid. Octanoyl-[acp] + H2O <=> Acyl-carrier protein + Octanoic acid (R08157, EC 3.1.2.21). Catalysed by medium-chain acyl-[acyl-carrier-protein] hydrolase: olah (127181777).
Decanoyl-[acp] => Decanoic acid. Decanoyl-[acp] + H2O <=> Acyl-carrier protein + Decanoic acid (R08158, EC 3.1.2.21). Catalysed by medium-chain acyl-[acyl-carrier-protein] hydrolase: olah.
Dodecanoyl-[acyl-carrier protein] => Dodecanoic acid. Dodecanoyl-[acyl-carrier protein] + H2O <=> Acyl-carrier protein + Dodecanoic acid (R04014, EC 3.1.2.21). Catalysed by medium-chain acyl-[acyl-carrier-protein] hydrolase: olah.
Tetradecanoyl-[acp] => Tetradecanoic acid. Tetradecanoyl-[acp] + H2O <=> Acyl-carrier protein + Tetradecanoic acid (R08159, EC 3.1.2.14). Catalysed by fatty acid synthase, animal type: fasn.
Hexadecanoyl-[acp] => Hexadecanoic acid. Hexadecanoyl-[acp] + H2O <=> Acyl-carrier protein + Hexadecanoic acid (R01706, EC 2.3.1.85). Catalysed by fatty acid synthase, animal type: fasn.
Malonyl-CoA + Acetyl-CoA => Long-chain fatty acid. Acetyl-CoA + n Malonyl-CoA + 2n NADPH + 2n H+ <=> Long-chain fatty acid + n CO2 + 2n NADP+ + (n+1) CoA + n H2O (R05188, EC 2.3.1.85). Catalysed by fatty acid synthase, animal type: fasn.
Long-chain fatty acid => Long-chain acyl-CoA. ATP + Long-chain fatty acid + CoA <=> AMP + Diphosphate + Long-chain acyl-CoA (R00390, EC 6.2.1.3). Catalysed by long-chain-fatty-acid---CoA ligase: acsl6, acsl1a, acsl4b, acsl2, acsl5, acsl1b, acsl4a, acsl3a, acsl3b; long-chain-fatty-acid---CoA ligase: acsbg1, 127165731, acsbg2.
Malonate => Malonyl-CoA. ATP + Malonate + CoA <=> AMP + Diphosphate + Malonyl-CoA (R12300, EC 6.2.1.76, 6.2.1.-). Catalysed by malonyl-CoA/methylmalonyl-CoA synthetase: acsf3 (127168923).
Long-chain acyl-[acyl-carrier protein] => Long-chain fatty acid. Long-chain acyl-[acyl-carrier protein] + H2O <=> Acyl-carrier protein + Long-chain fatty acid (R12329, EC 3.1.2.21). Catalysed by medium-chain acyl-[acyl-carrier-protein] hydrolase: olah.

Other genes on the map:
hsd17b8 (127181953): 17beta-estradiol 17-dehydrogenase / 3alpha(17beta)-hydroxysteroid dehydrogenase (NAD+) / 3-oxoacyl-[acyl-carrier protein] reductase alpha subunit [K13370; EC 1.1.1.62, 1.1.1.239]

The pathway described above: Fatty acid biosynthesis - Labeo rohita (rohu)
KEGG pathway lroh00061
Class: Metabolism > Lipid metabolism

Modules complete in this genome:
beta-Oxidation, acyl-CoA synthesis (M00086)
Fatty acid biosynthesis, initiation (M00082)
Fatty acid biosynthesis, elongation (M00083)
Fatty acid biosynthesis in mitochondria, animals (M00873)
